One subsystem of EMBL GEMs Tepidibacillus decaturensis Z9, a genome-scale metabolic model of Tepidibacillus decaturensis Z9: 10 reactions and 1 gene.
The model file names no subsystems; reactions are grouped by the subsystem or pathway that their identifiers have in BiGG, VMH, KEGG or MetaCyc, so a group may be only a fragment of its pathway.

reaction | equation | compartment | EC | gene rule | PMID
3-methylbutanoic acid transport via diffusion (extracellular to periplasm) | 3-Methylbutanoic acid [extracellular space] <-> 3-Methylbutanoic acid [periplasm] | several | - | WP_068725346.1 | -
Arsenate transporter (extracellular to periplasm) | Arsenate [extracellular space] <-> Arsenate [periplasm] | several | - | WP_068725346.1 | -
Butanol transport via diffusion (extracellular to periplasm) | Butanol [extracellular space] <-> Butanol [periplasm] | several | - | WP_068725346.1 | -
Benzoate transport via diffusion (extracellular to periplasm) | Benzoate [extracellular space] <-> Benzoate [periplasm] | several | - | WP_068725346.1 | -
Cromate transport via diffusion (extracellular to periplasm) | Chromate [extracellular space] <-> Chromate [periplasm] | several | - | WP_068725346.1 | -
Guanine transport via diffusion (extracellular to periplasm) | Guanine [extracellular space] <-> Guanine [periplasm] | several | - | WP_068725346.1 | -
4-hydroxyphenylacetate transport via diffusion (extracellular to periplasm) | 4-Hydroxyphenylacetate [extracellular space] <-> 4-Hydroxyphenylacetate [periplasm] | several | - | - | -
Protoheme transport irreversible out via diffusion (periplasm to extracellular) | Protoheme [periplasm] -> Protoheme [extracellular space] | several | - | - | -
Propanol transport via diffusion (extracellular to periplasm) | 1-Propanol [extracellular space] <-> 1-Propanol [periplasm] | several | - | WP_068725346.1 | -
Toluene  outer membrane porin transport | Toluene [extracellular space] <-> Toluene [periplasm] | several | - | WP_068725346.1 | -

Subsystem: Transport, Outer Membrane